A KEGG organism pathway
Organism: Yamadazyma tenuis (Eukaryotes > Fungi > Ascomycetes > Pichiomycetes)
The steps and any description are KEGG's general ones. This genome's genes are matched to them by orthology.

## Interactions and regulation (reference wiring, genes placed by orthology)
- YPT52 binds PSN45_004675 group (PSN45_004675, VPS8, VPS11, VPS16, PEP3, VPS33).
- PPS1_1 inhibits tmk1_1/CEK1.
- PSN45_002617/PSN45_000141 changes state to L-Arginine.
- VPS11 group (VPS11, VPS16, PEP3, VPS33, VPS41) binds YPT72/YPT7.

## Genes
- RIP1 (18246659): ubiquinol--cytochrome-c reductase catalytic subunit rip1 [K00411; EC 7.1.1.8]
- TGL1 (18247459): cholesterol esterase [K01052; EC 3.1.1.13]
- CAR1 (18248530): Arginase, catabolizes arginine to ornithine and urea [K01476; EC 3.5.3.1]
- SPE1 (18249675): Ornithine decarboxylase [K01581; EC 4.1.1.17]
- tmk1_1 (18245561): mitogen activated protein kinase [K04371; EC 2.7.11.24]
- CEK1 (18247143): mitogen activated protein kinase [K04371; EC 2.7.11.24]
- PPS1_1 (18249023): tyrosine\/serine\/threonine protein phosphatase pps1 [K04459; EC 3.1.3.16, 3.1.3.48]
- LCB4 (18248485): sphinganine kinase lcb4 [K04718; EC 2.7.1.91]
- YPT52 (18248044): Ras-related protein Rab-5B [K07888]
- YPT72 (18245434): Rab GTPase ypt7 [K07897; EC 3.6.5.2]
- YPT7 (18249545): uncharacterized protein [K07897; EC 3.6.5.2]
- PSN45_004675 (18250332): vacuolar protein sorting-associated protein 3 [K20177]
- VPS8 (18245929): vacuolar protein sorting-associated protein 8 [K20178]
- VPS11 (18249482): vacuolar protein sorting-associated protein 11 [K20179]
- VPS16 (18249101): vacuolar protein sorting-associated protein 16 [K20180]
- PEP3 (18245836): vacuolar protein sorting-associated protein 18 [K20181]
- VPS33 (18248900): vacuolar protein sorting-associated protein 33A [K20182]
- VPS41 (18249105): vacuolar protein sorting-associated protein 41 [K20184]
- PSN45_002617 (18245582): uncharacterized protein [K23678]
- PSN45_000141 (18247643): uncharacterized protein [K23678]
- CDC50 (18246532): cell cycle control protein 50 [K26935]
- LEM3 (18247223): cell cycle control protein 50 [K26935]

Name of this pathway: Efferocytosis - Yamadazyma tenuis
KEGG pathway cten04148
Class: Cellular Processes > Transport and catabolism
